# Sphingolipid metabolism - Sphingomonas naphthae
KEGG pathway snap00600
Organism: Sphingomonas naphthae (Prokaryotes > Bacteria > Alphaproteobacteria > Sphingomonas)
Genes are placed on KEGG's reference pathway by orthology. The organism may not use every step.
Class: Metabolism > Lipid metabolism

[Reactions]
  Palmitoyl-CoA => 3-Dehydrosphinganine. Palmitoyl-CoA + L-Serine <=> 3-Dehydrosphinganine + CoA + CO2 (R01281, EC 2.3.1.50). Catalysed by serine palmitoyltransferase: PQ455_14155.
  3-Dehydrosphinganine => Oxidized ceramide. 3-Dehydrosphinganine + Acyl-CoA <=> Oxidized ceramide + CoA (R13552, EC 2.3.1.-). Catalysed by bacterial ceramide synthase: PQ455_14505.
  Oxidized ceramide <=> Dihydroceramide (R13564, EC 1.-.-.-). Catalysed by ceramide reductase: PQ455_14165.
